Organism: Pontibacterium sinense. Proteins placed by automatic annotation (unreviewed entries).

Sub-pathway: lipid IV(A) from (3R)-3-hydroxytetradecanoyl-[acyl-carrier-protein] and UDP-N-acetyl-alpha-D-glucosamine
Step 1 of 6: acyl-[acyl-carrier-protein]--UDP-N-acetylglucosamine O-acyltransferase (EC 2.3.1.129). Genes: lpxA (IOQ59_02135, A0A8J7F6M5)
  a (3R)-hydroxyacyl-[ACP] + UDP-N-acetyl-alpha-D-glucosamine = a UDP-3-O-[(3R)-3-hydroxyacyl]-N-acetyl-alpha-D-glucosamine + holo-[ACP] [RHEA:67812]
Step 2 of 6: UDP-3-O-acyl-N-acetylglucosamine deacetylase (EC 3.5.1.108). Genes: lpxC (IOQ59_04785, A0A8J7FBW6)
  a UDP-3-O-[(3R)-3-hydroxyacyl]-N-acetyl-alpha-D-glucosamine + H2O = a UDP-3-O-[(3R)-3-hydroxyacyl]-alpha-D-glucosamine + acetate [RHEA:67816]
Step 4 of 6: UDP-2,3-diacylglucosamine diphosphatase (EC 3.6.1.54). Genes: lpxH (IOQ59_10730, A0A8J7FHG0)
  UDP-2-N,3-O-bis[(3R)-3-hydroxytetradecanoyl]-alpha-D-glucosamine + H2O = 2-N,3-O-bis[(3R)-3-hydroxytetradecanoyl]-alpha-D-glucosaminyl 1-phosphate + UMP + 2 H(+) [RHEA:25213]
Step 6 of 6: tetraacyldisaccharide 4'-kinase (EC 2.7.1.130). Genes: lpxK (IOQ59_08135, A0A8J7K6P3)
  a lipid A disaccharide + ATP = a lipid IVA + ADP + H(+) [RHEA:67840]

Pathway: lipid IV(A) biosynthesis (glycolipid biosynthesis) in Pontibacterium sinense.
